Organism: Cocos nucifera. Proteins placed by automatic annotation (unreviewed entries).

Sub-pathway: isopentenyl diphosphate from 1-deoxy-D-xylulose 5-phosphate
Step 1 of 6: 1-deoxy-D-xylulose-5-phosphate reductoisomerase (EC 1.1.1.267). Genes: COCNU_05G010090 (A0A8K0I9A8), COCNU_13G000900 (A0A8K0NBP6)
  2-C-methyl-D-erythritol 4-phosphate + NADP(+) = 1-deoxy-D-xylulose 5-phosphate + NADPH + H(+) [RHEA:13717]
Step 4 of 6: 2-C-methyl-D-erythritol 2,4-cyclodiphosphate synthase (EC 4.6.1.12). Genes: COCNU_10G005920 (A0A8K0INH7), COCNU_07G007910 (A0A8K0N5F2)
  4-CDP-2-C-methyl-D-erythritol 2-phosphate = 2-C-methyl-D-erythritol 2,4-cyclic diphosphate + CMP [RHEA:23864]

Not placed at a step:
Other members. Genes: COCNU_11G005010 (A0A8K0IQE2)

Pathway: isopentenyl diphosphate biosynthesis via DXP pathway (isoprenoid biosynthesis) in Cocos nucifera.
